Organism: Mycobacterium vicinigordonae. Proteins placed by automatic annotation (unreviewed entries).

Sub-pathway: IMP from 5-formamido-1-(5-phospho-D-ribosyl)imidazole-4-carboxamide
Step 1 of 1: IMP cyclohydrolase (EC 3.5.4.10); phosphoribosylaminoimidazolecarboxamide formyltransferase (EC 2.1.2.3). Genes: purH (H0P51_23340, A0A7D6E3W4)
  IMP + H2O = 5-formamido-1-(5-phospho-D-ribosyl)imidazole-4-carboxamide [RHEA:18445]
  (6R)-10-formyltetrahydrofolate + 5-amino-1-(5-phospho-beta-D-ribosyl)imidazole-4-carboxamide = 5-formamido-1-(5-phospho-D-ribosyl)imidazole-4-carboxamide + (6S)-5,6,7,8-tetrahydrofolate [RHEA:22192]

Sub-pathway: N(1)-(5-phospho-D-ribosyl)glycinamide from 5-phospho-alpha-D-ribose 1-diphosphate
Step 1 of 2: amidophosphoribosyltransferase (EC 2.4.2.14). Genes: purF (H0P51_24910, A0A7D6I9I0)
  5-phospho-beta-D-ribosylamine + L-glutamate + diphosphate = 5-phospho-alpha-D-ribose 1-diphosphate + L-glutamine + H2O [RHEA:14905]
Step 2 of 2: phosphoribosylamine--glycine ligase (EC 6.3.4.13). Genes: purD (H0P51_25110, A0A7D6DYZ1)
  5-phospho-beta-D-ribosylamine + glycine + ATP = N(1)-(5-phospho-beta-D-ribosyl)glycinamide + ADP + phosphate + H(+) [RHEA:17453]

Sub-pathway: N(2)-formyl-N(1)-(5-phospho-D-ribosyl)glycinamide from N(1)-(5-phospho-D-ribosyl)glycinamide (10-formyl THF route)
Step 1 of 1: phosphoribosylglycinamide formyltransferase 1 (EC 2.1.2.2). Genes: purN (H0P51_23345, A0A7D6E4J4)
  N(1)-(5-phospho-beta-D-ribosyl)glycinamide + (6R)-10-formyltetrahydrofolate = N(2)-formyl-N(1)-(5-phospho-beta-D-ribosyl)glycinamide + (6S)-5,6,7,8-tetrahydrofolate + H(+) [RHEA:15053]

Sub-pathway: 5-amino-1-(5-phospho-D-ribosyl)imidazole from N(2)-formyl-N(1)-(5-phospho-D-ribosyl)glycinamide
Step 1 of 2: phosphoribosylformylglycinamidine synthase (EC 6.3.5.3). Genes: purS (H0P51_25005, A0A7D6HP90), purL (H0P51_24930, A0A7D6IX44)
  N(2)-formyl-N(1)-(5-phospho-beta-D-ribosyl)glycinamide + L-glutamine + ATP + H2O = 2-formamido-N(1)-(5-O-phospho-beta-D-ribosyl)acetamidine + L-glutamate + ADP + phosphate + H(+) [RHEA:17129]
Step 1 of 2: phosphoribosylformylglycinamidine synthase (EC 6.3.5.3); glutaminase (EC 3.5.1.2). Genes: purQ (H0P51_25000, A0A7D6DYY0)
  N(2)-formyl-N(1)-(5-phospho-beta-D-ribosyl)glycinamide + L-glutamine + ATP + H2O = 2-formamido-N(1)-(5-O-phospho-beta-D-ribosyl)acetamidine + L-glutamate + ADP + phosphate + H(+) [RHEA:17129]
  L-glutamine + H2O = L-glutamate + NH4(+) [RHEA:15889]
Step 2 of 2: phosphoribosylformylglycinamidine cyclo-ligase (EC 6.3.3.1). Genes: purM (H0P51_24905, A0A7D6I057)
  2-formamido-N(1)-(5-O-phospho-beta-D-ribosyl)acetamidine + ATP = 5-amino-1-(5-phospho-beta-D-ribosyl)imidazole + ADP + phosphate + H(+) [RHEA:23032]

Sub-pathway: 5-amino-1-(5-phospho-D-ribosyl)imidazole-4-carboxylate from 5-amino-1-(5-phospho-D-ribosyl)imidazole (N5-CAIR route)
Step 1 of 2: 5-(carboxyamino)imidazole ribonucleotide synthase (EC 6.3.4.18). Genes: purK (H0P51_06235, A0A7D6HZB5)
  5-amino-1-(5-phospho-beta-D-ribosyl)imidazole + hydrogencarbonate + ATP = 5-carboxyamino-1-(5-phospho-D-ribosyl)imidazole + ADP + phosphate + 2 H(+) [RHEA:19317]
Step 2 of 2: 5-(carboxyamino)imidazole ribonucleotide mutase (EC 5.4.99.18). Genes: purE (H0P51_06240, A0A7D6I8N1)
  5-carboxyamino-1-(5-phospho-D-ribosyl)imidazole + H(+) = 5-amino-1-(5-phospho-D-ribosyl)imidazole-4-carboxylate [RHEA:13193]

Sub-pathway: 5-amino-1-(5-phospho-D-ribosyl)imidazole-4-carboxamide from 5-amino-1-(5-phospho-D-ribosyl)imidazole-4-carboxylate
Step 1 of 2: phosphoribosylaminoimidazolesuccinocarboxamide synthase (EC 6.3.2.6). Genes: purC (H0P51_25055, A0A7D6E0F3)
  5-amino-1-(5-phospho-D-ribosyl)imidazole-4-carboxylate + L-aspartate + ATP = (2S)-2-[5-amino-1-(5-phospho-beta-D-ribosyl)imidazole-4-carboxamido]succinate + ADP + phosphate + 2 H(+) [RHEA:22628]
Step 2 of 2: adenylosuccinate lyase (EC 4.3.2.2). Genes: H0P51_25080 (A0A7D6E259)
  (2S)-2-[5-amino-1-(5-phospho-beta-D-ribosyl)imidazole-4-carboxamido]succinate = 5-amino-1-(5-phospho-beta-D-ribosyl)imidazole-4-carboxamide + fumarate [RHEA:23920]
  N(6)-(1,2-dicarboxyethyl)-AMP = fumarate + AMP [RHEA:16853]

Sub-pathway: formate from 10-formyl-5,6,7,8-tetrahydrofolate
Step 1 of 1: formyltetrahydrofolate deformylase (EC 3.5.1.10). Genes: purU (H0P51_09895, A0A7D6E978)
  (6R)-10-formyltetrahydrofolate + H2O = (6S)-5,6,7,8-tetrahydrofolate + formate + H(+) [RHEA:19833]

Pathway: IMP biosynthesis via de novo pathway (purine metabolism) in Mycobacterium vicinigordonae.
